# Sulfur metabolism - Corynebacterium macclintockiae
KEGG pathway cmal00920
Organism: Corynebacterium macclintockiae (Prokaryotes > Bacteria > Actinomycetota > Corynebacterium)
Projected from a reference pathway through KEGG orthologs, so not all of it need apply to this organism.
Only part of this genome's gene assignments is listed here.
Class: Metabolism > Energy metabolism

## Cysteine biosynthesis, serine => cysteine (module M00021, complete in this genome)
Step 1: L-Serine => O-Acetyl-L-serine. L-Serine + Acetyl-CoA <=> O-Acetyl-L-serine + CoA (R00586, EC 2.3.1.30). Catalysed by serine O-acetyltransferase: epsC (ACMX9P_08690).
Step 2: O-Acetyl-L-serine + Hydrogen sulfide => L-Cysteine. O-Acetyl-L-serine + Hydrogen sulfide <=> L-Cysteine + Acetate (R00897, EC 2.5.1.47). Catalysed by cysteine synthase: cysK (ACMX9P_08685).

## Further reactions
- Sulfate <=> Adenylyl sulfate. ATP + Sulfate <=> Diphosphate + Adenylyl sulfate (R00529, EC 2.7.7.4). Catalysed by sulfate adenylyltransferase subunit 1: ACMX9P_09375; sulfate adenylyltransferase subunit 2: cysD (ACMX9P_09380).
- L-Homoserine => O-Succinyl-L-homoserine. Succinyl-CoA + L-Homoserine <=> CoA + O-Succinyl-L-homoserine (R01777, EC 2.3.1.46). Catalysed by homoserine O-acetyltransferase/O-succinyltransferase: metX (ACMX9P_02045).

## Modules complete in this genome
- Cysteine biosynthesis, serine => cysteine (M00021)
